A KEGG organism pathway
Organism: Oryza glaberrima (African rice) (Eukaryotes > Plants > Monocots > Grass family)
Genes are placed on KEGG's reference pathway by orthology. The organism may not use every step.

Reaction sequence 1
1) Palmitoyl-CoA => 3-Dehydrosphinganine. Palmitoyl-CoA + L-Serine <=> 3-Dehydrosphinganine + CoA + CO2 (R01281, EC 2.3.1.50). Catalysed by serine palmitoyltransferase: 127755348, 127756857, 127756866, 127759929, 127763338, 127768618, 127785722.
2) 3-Dehydrosphinganine => Sphinganine. Sphinganine + NADP+ <=> 3-Dehydrosphinganine + NADPH + H+ (R02978, EC 1.1.1.102). Catalysed by 3-dehydrosphinganine reductase: 127762776.
3) Sphinganine => Dihydroceramide. Acyl-CoA + Sphinganine <=> CoA + Dihydroceramide (R06517, EC 2.3.1.291). Catalysed by ceramide synthase: 127765041.
4) Dihydroceramide => N-Acylsphingosine. Dihydroceramide + 2 Ferrocytochrome b5 + Oxygen + 2 H+ <=> N-Acylsphingosine + 2 Ferricytochrome b5 + 2 H2O (R06519, EC 1.14.19.17). Catalysed by sphingolipid 4-desaturase/C4-monooxygenase: 127761225.
5) N-Acylsphingosine => Sphingosine. N-Acylsphingosine + H2O <=> Fatty acid + Sphingosine (R01494, EC 3.5.1.23). Catalysed by neutral ceramidase: 127777869.

Reaction sequence 2
1) Sphingosine => Sphingosine 1-phosphate. Sphingosine + ATP <=> Sphingosine 1-phosphate + ADP (R01926, EC 2.7.1.91). Catalysed by sphingosine kinase: 127761711, 127780723.
2) Sphingosine 1-phosphate => Ethanolamine phosphate. Sphingosine 1-phosphate <=> Ethanolamine phosphate + Hexadecenal (R06516, EC 4.1.2.27). Catalysed by sphinganine-1-phosphate aldolase: 127760501.

Further reactions
Dihydroceramide => Sphinganine. Dihydroceramide + H2O <=> Fatty acid + Sphinganine (R06518, EC 3.5.1.23). Catalysed by dihydroceramidase: 127767780; neutral ceramidase: 127777869.
Sphinganine => Sphinganine 1-phosphate. ATP + Sphinganine <=> ADP + Sphinganine 1-phosphate (R02976, EC 2.7.1.91). Catalysed by sphingosine kinase: 127761711, 127780723.
Sphinganine 1-phosphate => Ethanolamine phosphate. Sphinganine 1-phosphate <=> Ethanolamine phosphate + Hexadecanal (R02464, EC 4.1.2.27). Catalysed by sphinganine-1-phosphate aldolase: 127760501.
Sphinganine => Phytosphingosine. Sphinganine + 2 Ferrocytochrome b5 + Oxygen + 2 H+ <=> Phytosphingosine + 2 Ferricytochrome b5 + H2O (R06525, EC 1.14.18.5). Catalysed by sphinganine C4-monooxygenase: 127760733, 127764588, 127775750, 127776912, 127779248.
Phytoceramide => Phytosphingosine. Phytoceramide + H2O <=> Fatty acid + Phytosphingosine (R06528, EC 3.5.1.23). Catalysed by neutral ceramidase: 127777869.
Dihydroceramide => Phytoceramide. Dihydroceramide + 2 Ferrocytochrome b5 + Oxygen + 2 H+ <=> Phytoceramide + 2 Ferricytochrome b5 + H2O (R06526, EC 1.14.18.5). Catalysed by sphinganine C4-monooxygenase: 127760733, 127764588, 127775750, 127776912, 127779248.
N-Acylsphingosine => Ceramide 1-phosphate. ATP + N-Acylsphingosine <=> ADP + Ceramide 1-phosphate (R01495, EC 2.7.1.138). Catalysed by ceramide kinase: 127763017.
Digalactosylceramide => Galactosylceramide. Digalactosylceramide + H2O <=> Galactosylceramide + D-Galactose (R04019, EC 3.2.1.22). Catalysed by alpha-galactosidase: 127752534, 127779796, 127779837, 127786261.
Glucosylceramide => N-Acylsphingosine. Glucosylceramide + H2O <=> D-Glucose + N-Acylsphingosine (R01498, EC 3.2.1.45). Catalysed by non-lysosomal glucosylceramidase: 127754515, 127779204, 127782158, 127786362.
Lactosylceramide => Glucosylceramide. Lactosylceramide + H2O <=> Glucosylceramide + D-Galactose (R03355, EC 3.2.1.23). Catalysed by beta-galactosidase: 127776722; beta-galactosidase: 127773759.
Gangliotriaosylceramide-II3 sulfate => Lactosylceramide sulfate. Gangliotriaosylceramide-II3 sulfate + H2O <=> Lactosylceramide sulfate + N-Acetyl-D-galactosamine (R12963, EC 3.2.1.52). Catalysed by hexosaminidase: 127755926, 127768796, 127773119, 127774004, 127778548.
Globoside => alpha-D-Galactosyl-(1->4)-beta-D-galactosyl-(1->4)-beta-D-glucosyl-(1<->1)-ceramide. alpha-D-Galactosyl-(1->4)-beta-D-galactosyl-(1->4)-beta-D-glucosyl-(1<->1)-ceramide + N-Acetyl-D-galactosamine <=> Globoside + H2O (R04184, EC 3.2.1.52). Catalysed by hexosaminidase: 127755926, 127768796, 127773119, 127774004, 127778548.
alpha-D-Galactosyl-(1->4)-beta-D-galactosyl-(1->4)-beta-D-glucosyl-(1<->1)-ceramide => Lactosylceramide. alpha-D-Galactosyl-(1->4)-beta-D-galactosyl-(1->4)-beta-D-glucosyl-(1<->1)-ceramide + H2O <=> D-Galactose + Lactosylceramide (R03618, EC 3.2.1.22). Catalysed by alpha-galactosidase: 127752534, 127779796, 127779837, 127786261.
D-Galactosyl-N-acetyl-D-galactosaminyl-(N-acetylneuraminyl)-D-galactosyl-D-glucosylceramide => N-Acetyl-D-galactosaminyl-(N-acetylneuraminyl)-D-galactosyl-D-glucosylceramide. D-Galactosyl-N-acetyl-D-galactosaminyl-(N-acetylneuraminyl)-D-galactosyl-D-glucosylceramide + H2O <=> N-Acetyl-D-galactosaminyl-(N-acetylneuraminyl)-D-galactosyl-D-glucosylceramide + D-Galactose (R04633, EC 3.2.1.23). Catalysed by beta-galactosidase: 127773759.
N-Acetyl-D-galactosaminyl-(N-acetylneuraminyl)-D-galactosyl-D-glucosylceramide => GM3. N-Acetyl-D-galactosaminyl-(N-acetylneuraminyl)-D-galactosyl-D-glucosylceramide + H2O <=> GM3 + N-Acetyl-D-galactosamine (R04586, EC 3.2.1.52). Catalysed by hexosaminidase: 127755926, 127768796, 127773119, 127774004, 127778548.
GA1 => GA2. GA1 + H2O <=> GA2 + D-Galactose (R05112, EC 3.2.1.23). Catalysed by beta-galactosidase: 127773759.
GA2 => Lactosylceramide. GA2 + H2O <=> Lactosylceramide + N-Acetyl-D-galactosamine (R03492, EC 3.2.1.52). Catalysed by hexosaminidase: 127755926, 127768796, 127773119, 127774004, 127778548.
D-Glucosylsphingosine => Sphingosine. D-Glucosylsphingosine + H2O <=> D-Glucose + Sphingosine (R13178, EC 3.2.1.45). Catalysed by non-lysosomal glucosylceramidase: 127754515, 127779204, 127782158, 127786362.

Other genes on the map
127754466: uncharacterized protein LOC127754466 [K12382]
127757195: uncharacterized protein LOC127757195 [K12382]
127775029: uncharacterized protein LOC127775029 isoform X1 [K12382]
127785840: uncharacterized protein LOC127785840 [K12382]

The pathway described above: Sphingolipid metabolism - Oryza glaberrima (African rice)
KEGG pathway ogl00600
Class: Metabolism > Lipid metabolism

Modules complete in this genome
Sphingosine biosynthesis (M00099)
Sphingosine degradation (M00100)
Ceramide biosynthesis (M00094)
